EMBL GEMs Corynebacterium vitaeruminis DSM 20294: genome-scale metabolic model of Corynebacterium vitaeruminis DSM 20294
Built automatically with CarveMe from the RefSeq genome (Machado et al. 2018, PMID 30192979).

The model has 1314 reactions, 939 metabolites and 665 genes. Metabolites by compartment: cytosol 659, extracellular space 148, periplasm 132.
The model file names no subsystems; reactions are grouped by the subsystem or pathway that their identifiers have in BiGG, VMH, KEGG or MetaCyc, so a group may be only a fragment of its pathway.

Subsystems (reactions, genes):
- Exchange and demand reactions: 149, 0
- Cofactor and Prosthetic Group Biosynthesis: 119, 102
- Transport, Inner Membrane: 101, 43
- Transport: 73, 61
- Nucleotide Salvage Pathway: 72, 41
- Alternate Carbon Metabolism: 69, 50
- Glycerophospholipid metabolism: 66, 10
- Cell Envelope Biosynthesis: 57, 32
- Membrane Lipid Metabolism: 45, 13
- Transport, Outer Membrane Porin: 41, 0
- Transport, extracellular: 41, 28
- Inorganic Ion Transport and Metabolism: 35, 15
- Arginine and proline metabolism: 23, 20
- Purine and Pyrimidine Biosynthesis: 22, 23
- Reactions with no subsystem: 22, 13
- Glycolysis / Gluconeogenesis: 22, 29
- Tyrosine, Tryptophan, and Phenylalanine Metabolism: 20, 19
- Valine, leucine, and isoleucine metabolism: 14, 11
- Methionine Metabolism: 13, 14
- Folate Metabolism: 13, 9
- Threonine and Lysine Metabolism: 12, 16
- Cysteine Metabolism: 11, 11
- Oxidative Phosphorylation: 11, 23
- Citric Acid Cycle: 10, 11
- Histidine metabolism: 10, 12
- Murein Biosynthesis: 10, 6
- Murein Recycling: 9, 2
- Glycine and Serine Metabolism: 9, 11
- Pyruvate metabolism: 8, 7
- Redox Metabolism: 8, 10
- Pentose phosphate pathway: 8, 7
- Anaplerotic Reactions: 8, 8
- Alanine and Aspartate Metabolism: 7, 7
- Lysine metabolism: 6, 4
- Fatty Acid Metabolism: 6, 1
- Phosphate and sulfur: 6, 1
- 4 hydroxyphenylacetate catabolism: 5, 1
- Transport, Outer Membrane: 5, 0
- Aromatic Compounds Degradation, B Ketoadipate pathway: 5, 1
- Sulfur metabolism: 5, 4
- Carbohydrates and related molecules: 5, 2
- Methylglyoxal Metabolism: 5, 6
- Nitrogen metabolism: 5, 4
- Amino Acid Metabolism: 4, 6
- Aromatic Compound degradation: 4, 1
- Polyprenyl Metabolism: 4, 1
- Valine, leucine and isoleucine degradation: 4, 3
- Galactose metabolism: 4, 2
- Aromatic Acid Breakdown: 3, 3
- Lipids: 3, 2
- Vitamins and Cofactor Biosynthesis: 3, 3
- TCA cycle: 3, 3
- Glycerolipid metabolism: 3, 4
- Purine metabolism: 3, 1
- Starch metabolism: 3, 2
- Fatty acid activation: 3, 4
- Central Metabolism: 3, 6
- Glutamate metabolism: 3, 4
- Glyoxylate and dicarboxylate metabolism: 3, 3
- Tyrosine metabolism: 2, 1
- Fatty Acid Degradation: 2, 5
- Nucleotide Metabolism: 2, 2
- Other Amino Acid Metabolism: 2, 2
- Glycine, serine and threonine metabolism: 2, 2
- Pyrimidine metabolism: 2, 2
- Riboflavin metabolism: 2, 2
- Energy Metabolism: 2, 3
- Glyoxylate Metabolism: 2, 2
- Glutathione metabolism: 2, 1
- Glycine, serine, alanine, and threonine metabolism: 2, 2
- Biomass and maintenance functions: 2, 3
- Gluconeogenesis: 2, 1
- Respiration: 2, 1
- Cofactor Metabolism: 2, 2
- Benzoate degradation: 1, 2
- Urea cycle and metabolism of amino groups: 1, 1
- Aminosugars metabolism: 1, 1
- Carbohydrate Metabolism: 1, 1
- Propanoate metabolism: 1, 1
- Alternate Carbon, Butanediol Metabolism: 1, 0
- Transport of unknown mechanism: 1, 0
- Coenzymes and prosthetic groups: 1, 1
- IMP Biosynthesis: 1, 3
- Ubiquinone Biosynthesis: 1, 1
- beta-Alanine metabolism: 1, 0
- Putative Transporters: 1, 0
- Folate biosynthesis: 1, 0
- UTP/CTP de novo Synthesis: 1, 1
- Phenylacetyl-CoA pathway: 1, 3
- Membrane bioenergetics: 1, 1
- One carbon pool by folate: 1, 1
- Glycogen Metabolism: 1, 1
- Butanoate metabolism: 1, 1
- Channel-type facilitator: 1, 3
- Respiratory chain: 1, 1
- Starch and sucrose metabolism: 1, 1
- Fructose and mannose metabolism: 1, 1
- Inositol phosphate metabolism: 1, 1
- 1 2 Propanediol Catabolism: 1, 1
- Inositol Metabolism: 1, 1
- Nicotinate and nicotinamide metabolism: 1, 1
- Other: 1, 0
- Nitrite metabolism: 1, 1
- Photorespiration/Glyoxylate Degredation: 1, 0
- Phenylalanine metabolism: 1, 5
- CoA Biosynthesis: 1, 1
- Amino acids and related molecules: 1, 0
- Nucleotides: 1, 2
- Oxidoreduction of electron transfer metabolites: 1, 1
- Lipopolysaccharide biosynthesis: 1, 1
- Cofactor and Prosthetic Group Metabolism: 1, 3
- Tryptophan metabolism: 1, 1
- UREA CYCLE: 1, 7
- Nucleotides and nucleic acids: 1, 0

Biomass reaction Biomass reaction: 0.000215957 10-Formyltetrahydrofolate + 0.497466 L-Alanine + 0.000215957 S-Adenosyl-L-methionine + 0.286451 L-Arginine + 0.233442 L-Asparagine + 0.233442 L-Aspartate + 52.4155 ATP + 0.00504062 Calcium + 0.00504062 Chloride + 0.000557809 Coenzyme A + 9.68419e-05 Co2+ + 0.129292 CTP + 0.000686609 Cu2+ + 0.0886878 L-Cysteine + 0.0253397 DATP + 0.0261638 DCTP + 0.0261638 DGTP + 0.0253397 DTTP + 0.000215957 Flavin adenine dinucleotide oxidized + 0.00650293 Fe2+ + 0.00756142 Fe3+ + 0.254849 L-Glutamine + 0.254849 L-Glutamate + 0.59329 Glycine + 0.208303 GTP + 47.0666 H2O + 0.0917461 L-Histidine + 0.281354 L-Isoleucine + 0.189029 Potassium + 0.436303 L-Leucine + 0.332324 L-Lysine + 0.148832 L-Methionine + 0.00840103 Magnesium + 0.000215957 5,10-Methylenetetrahydrofolate + 0.000669178 Mn2+ + 9.68419e-05 Menaquinol 8 + 0.00177318 Nicotinamide adenine dinucleotide + 0.000432883 Nicotinamide adenine dinucleotide phosphate + 0.179414 L-Phenylalanine + 0.214074 L-Proline + 0.000215957 Pyridoxal 5'-phosphate + 0.000215957 Riboflavin + 0.208977 L-Serine + 0.004201 Sulfate + 0.000215957 5,6,7,8-Tetrahydrofolate + 0.000215957 Thiamine diphosphate + 0.245675 L-Threonine + 0.0550478 L-Tryptophan + 0.133541 L-Tyrosine + 0.0968419 Undecaprenyl-diphospho-N-acetylmuramoyl-(N-acetylglucosamine)-L-ala-D-glu-meso-2,6-diaminopimeloyl-D-ala-D-ala + 0.139553 UTP + 0.409798 L-Valine + 0.000330231 Zinc => 52.2462 ADP + 52.2462 H+ + 52.242 Phosphate + 0.749462 Diphosphate